Adenosylcobalamin biosynthesis in Mycobacterium asiaticum

Class: Cofactor biosynthesis. Proteins placed by automatic annotation (unreviewed entries).

Sub-pathway: cob(II)yrinate a,c-diamide from precorrin-2 (aerobic route)
Step 9 of 10: hydrogenobyrinic acid a,c-diamide synthase (glutamine-hydrolyzing) (EC 6.3.5.9). Genes: cobB (A5636_10225, A0A1A3MSF6)
  hydrogenobyrinate + 2 L-glutamine + 2 ATP + 2 H2O = hydrogenobyrinate a,c-diamide + 2 L-glutamate + 2 ADP + 2 phosphate + 2 H(+) [RHEA:12544]

Sub-pathway: adenosylcobalamin from cob(II)yrinate a,c-diamide
Step 2 of 7: corrinoid adenosyltransferase (EC 2.5.1.17). Genes: A5636_11425 (A0A1A3MUX7)
  2 cob(II)yrinate a,c diamide + reduced [electron-transfer flavoprotein] + 2 ATP = 2 adenosylcob(III)yrinate a,c-diamide + 2 triphosphate + oxidized [electron-transfer flavoprotein] + 3 H(+) [RHEA:11528]
  2 cob(II)alamin + reduced [electron-transfer flavoprotein] + 2 ATP = 2 adenosylcob(III)alamin + 2 triphosphate + oxidized [electron-transfer flavoprotein] + 3 H(+) [RHEA:28671]
Step 5 of 7: adenosylcobinamide-phosphate guanylyltransferase (EC 2.7.7.62); adenosylcobinamide kinase (EC 2.7.1.156). Genes: A5636_23180 (A0A1A3N635)
  adenosylcob(III)inamide phosphate + GTP + H(+) = adenosylcob(III)inamide-GDP + diphosphate [RHEA:22712]
  adenosylcob(III)inamide + GTP = adenosylcob(III)inamide phosphate + GDP + H(+) [RHEA:15765]
  adenosylcob(III)inamide + ATP = adenosylcob(III)inamide phosphate + ADP + H(+) [RHEA:15769]
Step 7 of 7: adenosylcobinamide-GDP ribazoletransferase (EC 2.7.8.26). Genes: cobS (A5636_23170, A0A1A3N7E3)
  alpha-ribazole 5'-phosphate + adenosylcob(III)inamide-GDP = adenosylcob(III)alamin 5'-phosphate + GMP + H(+) [RHEA:23560]
  alpha-ribazole + adenosylcob(III)inamide-GDP = adenosylcob(III)alamin + GMP + H(+) [RHEA:16049]

Not placed at a step:
Other members. Genes: cobQ (A5636_10300, A0A1A3MUW5), A5636_05835 (A0A1A3MZI4), A5636_05865 (A0A1A3MZJ1), A5636_05840 (A0A1A3N0N0), A5636_05845 (A0A1A3N2N2), A5636_05860 (A0A1A3N4L9)
